Organism: Illadopsis cleaveri. Proteins placed by automatic annotation (unreviewed entries).

Member: phosphatidylinositol N-acetylglucosaminyltransferase (EC 2.4.1.198). Genes: Piga (ILLCLE_R11905, A0A7L1CP31)
  a 1,2-diacyl-sn-glycero-3-phospho-(1D-myo-inositol) + UDP-N-acetyl-alpha-D-glucosamine = a 6-(N-acetyl-alpha-D-glucosaminyl)-1-(1,2-diacyl-sn-glycero-3-phospho)-1D-myo-inositol + UDP + H(+) [RHEA:14789]
Other members. Genes: Pigl (ILLCLE_R13145, A0A7L1BE34), Pigs (ILLCLE_R12000, A0A7L1BN77), Pigk (ILLCLE_R03768, A0A7L1BQK4), Pigh (ILLCLE_R06858, A0A7L1BQW4), Pigw (ILLCLE_R07692, A0A7L1BR99), Pigv (ILLCLE_R07624, A0A7L1C076), Pigc (ILLCLE_R11170, A0A7L1C1V0), Pigm (ILLCLE_R05479, A0A7L1C4S0), Pigu (ILLCLE_R01883, A0A7L1C5Z2), Pigg (ILLCLE_R05546, A0A7L1C9M2), Pign (ILLCLE_R09954, A0A7L1CAQ7), Pigp (ILLCLE_R10075, A0A7L1CGS6), Pigx (ILLCLE_R08747, A0A7L1CM39), Pigf (ILLCLE_R05814, A0A7L1CTJ4)

Pathway: glycosylphosphatidylinositol-anchor biosynthesis (glycolipid biosynthesis) in Illadopsis cleaveri.
